DUMP biosynthesis in Qipengyuania nanhaisediminis

Class: Pyrimidine metabolism. Proteins placed by automatic annotation (unreviewed entries).

Sub-pathway: dUMP from dCTP (dUTP route)
Step 1 of 2: dCTP deaminase (EC 3.5.4.13). Genes: dcd (SAMN04488060_0316, A0A1I5KK76)
  dCTP + H2O + H(+) = dUTP + NH4(+) [RHEA:22680]
Step 2 of 2: dUTP diphosphatase (EC 3.6.1.23). Genes: dut (SAMN04488060_0236, A0A1I5KHM8)
  dUTP + H2O = dUMP + diphosphate + H(+) [RHEA:10248]
